Organism: Neisseria flavescens NRL30031/H210. Proteins placed by automatic annotation (unreviewed entries).

Member: anhydro-N-acetylmuramic acid kinase (EC 2.7.1.170). Genes: anmK (NEIFLAOT_00387, C0EKE3)
  1,6-anhydro-N-acetyl-beta-muramate + ATP + H2O = N-acetyl-D-muramate 6-phosphate + ADP + H(+) [RHEA:24952]
Member: UDP-N-acetylmuramate L-alanyl-gamma-D-glutamyl-meso-2,6-diaminoheptanedioate ligase (EC 6.3.2.45). Genes: mpl (NEIFLAOT_00301, C0EK59)
  UDP-N-acetyl-alpha-D-muramate + L-alanyl-gamma-D-glutamyl-meso-2,6-diaminopimelate + ATP = UDP-N-acetyl-alpha-D-muramoyl-L-alanyl-gamma-D-glutamyl-meso-2,6-diaminopimelate + ADP + phosphate + H(+) [RHEA:29563]
Other members. Genes: nagZ (NEIFLAOT_00411, C0EKG7)

Pathway: peptidoglycan recycling (cell wall biogenesis) in Neisseria flavescens NRL30031/H210.
